Organism: Ohtaekwangia koreensis. Proteins placed by automatic annotation (unreviewed entries).

Sub-pathway: sirohydrochlorin from precorrin-2
Step 1 of 1: precorrin-2 dehydrogenase (EC 1.3.1.76). Genes: SAMN05660236_5185 (A0A1T5MF18)
  precorrin-2 + NAD(+) = sirohydrochlorin + NADH + 2 H(+) [RHEA:15613]

Pathway: siroheme biosynthesis (porphyrin-containing compound metabolism) in Ohtaekwangia koreensis.
